Pyrimidine metabolism - Candidatus Marifrigoribacter sp. Uisw_064
KEGG pathway maui00240
Organism: Candidatus Marifrigoribacter sp. Uisw_064 (Prokaryotes > Bacteria > Bacteroidota > Marifrigoribacter)
Projected from a reference pathway through KEGG orthologs, so not all of it need apply to this organism.
Only part of this genome's gene assignments is listed here.
Class: Metabolism > Nucleotide metabolism

[Reactions]
  L-Glutamine => Carbamoyl phosphate. 2 ATP + L-Glutamine + HCO3- + H2O <=> 2 ADP + Orthophosphate + L-Glutamate + Carbamoyl phosphate (R00575, EC 6.3.5.5). Catalysed by carbamoyl-phosphate synthase large subunit: carB (ABXT64_00805).
  Orotate + 5-Phospho-alpha-D-ribose 1-diphosphate <=> Orotidine 5'-phosphate. Orotidine 5'-phosphate + Diphosphate <=> Orotate + 5-Phospho-alpha-D-ribose 1-diphosphate (R01870, EC 2.4.2.10). Catalysed by orotate phosphoribosyltransferase: pyrE (ABXT64_03205).
  dUTP => dUMP. dUTP + H2O <=> dUMP + Diphosphate (R02100, EC 3.6.1.23). Catalysed by dUTP diphosphatase: dut (ABXT64_05180).
  UMP <=> UDP. ATP + UMP <=> ADP + UDP (R00158, EC 2.7.4.22). Catalysed by uridylate kinase: pyrH (ABXT64_04090).
  Uridine => UMP. ATP + Uridine <=> ADP + UMP (R00964, EC 2.7.1.48). Catalysed by uridine kinase: udk (ABXT64_01635).
  Uridine => UMP. UTP + Uridine <=> UDP + UMP (R00967). Catalysed by uridine kinase: udk.
  Uridine => UMP. GTP + Uridine <=> GDP + UMP (R00968, EC 2.7.1.48). Catalysed by uridine kinase: udk.
  Uridine => UMP. ITP + Uridine <=> IDP + UMP (R00970). Catalysed by uridine kinase: udk.
  Uridine => UMP. dGTP + Uridine <=> dGDP + UMP (R01880). Catalysed by uridine kinase: udk.
  Uridine => UMP. dTTP + Uridine <=> dTDP + UMP (R02097). Catalysed by uridine kinase: udk.
  Uridine => UMP. dCTP + Uridine <=> dCDP + UMP (R02327). Catalysed by uridine kinase: udk.
  Uridine => UMP. dUTP + Uridine <=> dUDP + UMP (R02332). Catalysed by uridine kinase: udk.
  Cytidine => CMP. ATP + Cytidine <=> ADP + CMP (R00513, EC 2.7.1.48). Catalysed by uridine kinase: udk.
  Cytidine => CMP. UTP + Cytidine <=> UDP + CMP (R00516). Catalysed by uridine kinase: udk.
  Cytidine => CMP. GTP + Cytidine <=> GDP + CMP (R00517, EC 2.7.1.48). Catalysed by uridine kinase: udk.
  Cytidine => CMP. dATP + Cytidine <=> dADP + CMP (R01548). Catalysed by uridine kinase: udk.
  Cytidine => CMP. dGTP + Cytidine <=> dGDP + CMP (R02091). Catalysed by uridine kinase: udk.
  Cytidine => CMP. dCTP + Cytidine <=> dCDP + CMP (R02371). Catalysed by uridine kinase: udk.
  Cytidine => CMP. dUTP + Cytidine <=> dUDP + CMP (R02372). Catalysed by uridine kinase: udk.
